One carbon pool by folate in Thermococcus nautili
Subsystem of KBase model GCF_000585495.1, a genome-scale metabolic model of Thermococcus nautili. It holds 3 reactions.
The model file names no subsystems; reactions are grouped by the subsystem or pathway that their identifiers have in BiGG, VMH, KEGG or MetaCyc, so a group may be only a fragment of its pathway.

1. 5,6,7,8-Tetrahydrofolate:NADP+ oxidoreductase (rxn00686_c0), EC 1.5.1.3
   NADPH + H+ + Dihydrofolate => NADP + Tetrahydrofolate  (cytosol)

2. 10-formyltetrahydrofolate:NADP+ oxidoreductase (rxn00688_c0), EC 1.5.1.6
   NADPH + CO2 + H+ + Tetrahydrofolate => H2O + NADP + 10-Formyltetrahydrofolate  (cytosol)

3. 5-methyltetrahydrofolate:NAD+ oxidoreductase (rxn04954_c0), EC 1.5.1.20
   NADH + H+ + 5-10-Methylenetetrahydrofolate => NAD + 5-Methyltetrahydrofolate  (cytosol)